Organism: Spirodela polyrhiza
Source: MapMan bin assignment (MapMan store resource 545)

Genes assigned to this bin (73):
spipo0g0005500, spipo0g0008700, spipo0g0023400, spipo0g0089600, spipo0g0119500, spipo0g0140800, spipo0g0160800, spipo0g0187000, spipo10g0030100, spipo10g0050200, spipo11g0011100, spipo11g0042100, spipo11g0049600, spipo12g0011600, spipo12g0051800, spipo12g0057900, spipo12g0058100, spipo14g0034200, spipo14g0034300, spipo15g0037800, spipo15g0039800, spipo16g0043900, spipo16g0044000, spipo16g0044100, spipo17g0040800,
spipo18g0019100, spipo19g0005300, spipo1g0014900, spipo1g0028100, spipo1g0039100, spipo20g0000500, spipo20g0002500, spipo20g0003000, spipo20g0003500, spipo21g0006700, spipo21g0007100, spipo23g0009500, spipo23g0009700, spipo23g0010000, spipo25g0000200, spipo25g0015900, spipo25g0016100, spipo26g0008000, spipo26g0008200, spipo28g0015900, spipo28g0020400, spipo2g0010200, spipo2g0010400, spipo2g0010600, spipo2g0039000,
spipo2g0039500, spipo2g0039700, spipo2g0043700, spipo2g0043800, spipo2g0043900, spipo2g0044000, spipo2g0055100, spipo2g0077800, spipo2g0077900, spipo2g0122900, spipo2g0123100, spipo2g0123600, spipo2g0123700, spipo2g0123800, spipo2g0124000, spipo5g0008500, spipo5g0014300, spipo5g0065600, spipo5g0067400, spipo5g0075700, spipo7g0014000, spipo8g0020100, spipo8g0052400

MapMan bin: Enzyme classification > EC_2 transferases > EC_2.4 glycosyltransferase
Identifier: 50.2.4
Parent bin: Enzyme classification > EC_2 transferases
